External stimuli response > symbiont > lipid biosynthesis > glycerol-3-phosphate acyl transferase (RAM2)
Oryza alta, MapMan bin assignment (PLAZA 5.0)

Identifier: 26.10.3.2
Parent bin: External stimuli response > symbiont > lipid biosynthesis

Genes assigned to this bin (1):
- GWHGAZTO008524
